Tyrosine metabolism - Caldimonas aquatica
KEGG pathway saqa00350
Organism: Caldimonas aquatica (Prokaryotes > Bacteria > Betaproteobacteria > Caldimonas)
The steps and any description are KEGG's general ones. This genome's genes are matched to them by orthology.
Class: Metabolism > Amino acid metabolism

Tyrosine degradation, tyrosine => homogentisate (module M00044, partly present):
Step 1: L-Tyrosine <=> 3-(4-Hydroxyphenyl)pyruvate. L-Tyrosine + 2-Oxoglutarate <=> 3-(4-Hydroxyphenyl)pyruvate + L-Glutamate (R00734, EC 2.6.1.57, 2.6.1.9). Catalysed by histidinol-phosphate aminotransferase: hisC (OMP39_02100); aromatic-amino-acid transaminase: OMP39_06245, OMP39_14270.
Step 2: 3-(4-Hydroxyphenyl)pyruvate => Homogentisate. 3-(4-Hydroxyphenyl)pyruvate + Oxygen <=> Homogentisate + CO2 (R02521, EC 1.13.11.27). Catalysed by 4-hydroxyphenylpyruvate dioxygenase: hppD (OMP39_12895).
Step 3: Homogentisate => 4-Maleylacetoacetate. Reaction R02519. No gene is listed for this step.
Step 4: 4-Maleylacetoacetate <=> 4-Fumarylacetoacetate (R03181, EC 5.2.1.2). Catalysed by maleylacetoacetate isomerase: maiA (OMP39_07210).
Step 5: 4-Fumarylacetoacetate => Acetoacetate + Fumarate. Acetoacetate + Fumarate <=> 4-Fumarylacetoacetate + H2O (R01364, EC 3.7.1.2). Catalysed by fumarylacetoacetase: fahA (OMP39_11985); fumarylacetoacetate (FAA) hydrolase: OMP39_14055.

Further reactions:
3-Fumarylpyruvate => Pyruvate + Fumarate. 3-Fumarylpyruvate + H2O <=> Fumarate + Pyruvate (R01085, EC 3.7.1.20). Catalysed by fumarylpyruvate hydrolase: OMP39_07205.
Succinate semialdehyde => Succinate. Succinate semialdehyde + NAD+ + H2O <=> Succinate + NADH + H+ (R00713, EC 1.2.1.16). Catalysed by succinate-semialdehyde dehydrogenase / glutarate-semialdehyde dehydrogenase: OMP39_10135.
Succinate semialdehyde => Succinate. Succinate semialdehyde + NADP+ + H2O <=> Succinate + NADPH + H+ (R00714, EC 1.2.1.16, 1.2.1.79). Catalysed by succinate-semialdehyde dehydrogenase / glutarate-semialdehyde dehydrogenase: OMP39_10135.
3,4-Dihydroxyphenylethyleneglycol <=> 3,4-Dihydroxymandelaldehyde. 3,4-Dihydroxyphenylethyleneglycol + NAD+ <=> 3,4-Dihydroxymandelaldehyde + NADH + H+ (R04880, EC 1.1.1.1). Catalysed by alcohol dehydrogenase, propanol-preferring: OMP39_11950.
